Aequorivita marisscotiae Ant34-E75
==================================

Carbohydrate-active enzymes of this genome, by CAZy family (locus or protein name [GenBank protein]).
Taxonomy ID: 3040348
Lineage: cellular organisms; Bacteria; Pseudomonadati; FCB group; Bacteroidota/Chlorobiota group; Bacteroidota; Flavobacteriia; Flavobacteriales; Flavobacteriaceae; Aequorivita
Glycoside Hydrolases (GH) in 9 proteins; GlycosylTransferases (GT) in 56 proteins; Polysaccharide Lyases (PL) in 1 proteins; Carbohydrate Esterases (CE) in 3 proteins; Carbohydrate-Binding Modules (CBM) in 4 proteins

GH2
  QCQ61_04945 [WGF93540.1]
GH3
  QCQ61_12255 [WGF91974.1]
GH20
  QCQ61_04950 [WGF93541.1]
GH23
  QCQ61_14800 [WGF92462.1]
GH23+CBM50+CBM50
  QCQ61_04510 [WGF93458.1]
GH73+CBM50
  QCQ61_02730 [WGF93109.1]
GH92
  QCQ61_06230 [WGF93781.1]
GH113
  QCQ61_02340 [WGF93040.1]
GH171
  QCQ61_08730 [WGF91303.1]
GT2
  QCQ61_03065 [WGF93173.1]
  QCQ61_02360 [WGF93044.1]
  QCQ61_08675 [WGF91292.1]
  QCQ61_00805 [WGF92743.1]
  QCQ61_09605 [WGF91465.1]
  QCQ61_09555 [WGF91456.1]
  QCQ61_14850 [WGF92472.1]
  QCQ61_02525 [WGF93074.1]
  QCQ61_00785 [WGF92739.1]
  QCQ61_00620 [WGF92707.1]
  QCQ61_05095 [WGF93569.1]
  QCQ61_15385 [WGF92575.1]
  QCQ61_00640 [WGF92711.1]
  QCQ61_00745 [WGF92731.1]
  QCQ61_02365 [WGF93045.1]
  QCQ61_00605 [WGF94103.1]
  QCQ61_00810 [WGF92744.1]
  QCQ61_02330 [WGF93038.1]
  QCQ61_00630 [WGF92709.1]
  QCQ61_08670 [WGF91291.1]
  QCQ61_09015 [WGF91352.1]
  QCQ61_00760 [WGF92734.1]
  QCQ61_08390 [WGF91237.1]
  QCQ61_03330 [WGF93225.1]
GT4
  QCQ61_04435 [WGF93443.1]
  QCQ61_00740 [WGF92730.1]
  QCQ61_00635 [WGF92710.1]
  QCQ61_04390 [WGF93434.1]
  QCQ61_00765 [WGF92735.1]
  QCQ61_13465 [WGF92204.1]
  QCQ61_00735 [WGF92729.1]
  QCQ61_13505 [WGF92212.1]
  QCQ61_12260 (BshA) [WGF91975.1]
  QCQ61_00815 [WGF92745.1]
  QCQ61_08660 [WGF91289.1]
  QCQ61_13510 [WGF92213.1]
  QCQ61_00725 [WGF92727.1]
GT5
  QCQ61_03620 (fragment) [WGF93283.1]
GT9
  QCQ61_00595 [WGF92704.1]
  QCQ61_05135 [WGF93577.1]
GT19
  QCQ61_00985 (LpxB) [WGF92779.1]
GT26
  QCQ61_04385 [WGF93433.1]
GT28
  QCQ61_01310 (MurG) [WGF92843.1]
GT30
  QCQ61_02875 [WGF93138.1]
GT51
  QCQ61_05700 [WGF93683.1]
  QCQ61_04755 (MtgA) [WGF93505.1]
  QCQ61_04910 (PbpC) [WGF93534.1]
GT119
  QCQ61_01315 [WGF92844.1]
  QCQ61_07065 (RodA) [WGF93941.1]
GTnc
  QCQ61_00790 [WGF92740.1]
  QCQ61_13805 [WGF92270.1]
  QCQ61_00800 [WGF92742.1]
  QCQ61_03285 [WGF93216.1]
  QCQ61_07940 [WGF91149.1]
  QCQ61_00750 (fragment) [WGF92732.1]
  QCQ61_09085 [WGF91366.1]
PLnc
  QCQ61_04415 (fragment) [WGF93439.1]
CE4
  QCQ61_06245 [WGF93784.1]
CE11
  QCQ61_12675 [WGF92056.1]
CE14
  QCQ61_09665 (Bshb1) [WGF91477.1]
CBM50
  QCQ61_14110 [WGF92329.1]
CBM50+CBM50+CBM50
  QCQ61_09295 [WGF91408.1]